Carbon fixation in photosynthetic organisms - Ewingella americana
KEGG pathway eame00710
Organism: Ewingella americana (Prokaryotes > Bacteria > Enterobacteria > Ewingella)
Projected from a reference pathway through KEGG orthologs, so not all of it need apply to this organism.
Class: Metabolism > Energy metabolism

## CAM (Crassulacean acid metabolism), dark (module M00168, complete in this genome)
(1) Phosphoenolpyruvate + CO2 => Oxaloacetate. Orthophosphate + Oxaloacetate <=> H2O + Phosphoenolpyruvate + CO2 (R00345, EC 4.1.1.31). Catalysed by phosphoenolpyruvate carboxylase: ppc (GXP68_20590).
(2) Oxaloacetate => (S)-Malate. (S)-Malate + NAD+ <=> Oxaloacetate + NADH + H+ (R00342, EC 1.1.1.37). Catalysed by malate dehydrogenase: mdh (GXP68_19285).

## Reductive pentose phosphate cycle (Calvin cycle) (module M00165, partly present)
(1) CO2 + D-Ribulose 1,5-bisphosphate => 3-Phospho-D-glycerate. Reaction R00024. No gene is listed for this step.
(2) 3-Phospho-D-glycerate => 3-Phospho-D-glyceroyl phosphate. ATP + 3-Phospho-D-glycerate <=> ADP + 3-Phospho-D-glyceroyl phosphate (R01512, EC 2.7.2.3). Catalysed by phosphoglycerate kinase: pgk (GXP68_02875).
(3) 3-Phospho-D-glyceroyl phosphate => D-Glyceraldehyde 3-phosphate. D-Glyceraldehyde 3-phosphate + Orthophosphate + NAD+ <=> 3-Phospho-D-glyceroyl phosphate + NADH + H+ (R01061, EC 1.2.1.12). Catalysed by glyceraldehyde 3-phosphate dehydrogenase (phosphorylating): gapA (GXP68_09840), gap (GXP68_22125).
(4) D-Glyceraldehyde 3-phosphate <=> Glycerone phosphate (R01015, EC 5.3.1.1). Catalysed by triosephosphate isomerase (TIM): tpiA (GXP68_20695).
(5) D-Glyceraldehyde 3-phosphate + Glycerone phosphate => D-Fructose 1,6-bisphosphate. D-Fructose 1,6-bisphosphate <=> Glycerone phosphate + D-Glyceraldehyde 3-phosphate (R01068, EC 4.1.2.13). Catalysed by fructose-bisphosphate aldolase, class II: fbaA (GXP68_02880).
(6) D-Fructose 1,6-bisphosphate => D-Fructose 6-phosphate. D-Fructose 1,6-bisphosphate + H2O <=> D-Fructose 6-phosphate + Orthophosphate (R00762, EC 3.1.3.11). Catalysed by fructose-1,6-bisphosphatase II: glpX (GXP68_20670); fructose-1,6-bisphosphatase I: fbp (GXP68_19310).
(7) D-Fructose 6-phosphate + D-Glyceraldehyde 3-phosphate <=> D-Erythrose 4-phosphate + D-Xylulose 5-phosphate (R01067, EC 2.2.1.1). Catalysed by transketolase: tkt (GXP68_02865), tkt (GXP68_05705), GXP68_06635, GXP68_06640.
(8) D-Erythrose 4-phosphate + Glycerone phosphate => Sedoheptulose 1,7-bisphosphate. Sedoheptulose 1,7-bisphosphate <=> Glycerone phosphate + D-Erythrose 4-phosphate (R01829, EC 4.1.2.13). Catalysed by fructose-bisphosphate aldolase, class II: fbaA.
(9) From the product of step 7: D-Erythrose 4-phosphate + D-Fructose 6-phosphate => Sedoheptulose 7-phosphate + D-Glyceraldehyde 3-phosphate. Sedoheptulose 7-phosphate + D-Glyceraldehyde 3-phosphate <=> D-Erythrose 4-phosphate + D-Fructose 6-phosphate (R08575, EC 2.2.1.2). Catalysed by transaldolase: tal (GXP68_05715), tal (GXP68_17735).
(10) From the product of step 8: Sedoheptulose 1,7-bisphosphate => Sedoheptulose 7-phosphate. Reaction R01845. No gene is listed for this step.
(11) Sedoheptulose 7-phosphate + D-Glyceraldehyde 3-phosphate <=> D-Ribose 5-phosphate + D-Xylulose 5-phosphate (R01641, EC 2.2.1.1). Catalysed by transketolase: tkt, GXP68_06635, GXP68_06640.
(12) D-Ribose 5-phosphate <=> D-Ribulose 5-phosphate (R01056, EC 5.3.1.6). Catalysed by ribose 5-phosphate isomerase A: rpiA (GXP68_02915).
(13) From the product of step 11: D-Xylulose 5-phosphate => D-Ribulose 5-phosphate. D-Ribulose 5-phosphate <=> D-Xylulose 5-phosphate (R01529, EC 5.1.3.1). Catalysed by ribulose-phosphate 3-epimerase: rpe (GXP68_01100), GXP68_02480.
(14) D-Ribulose 5-phosphate => D-Ribulose 1,5-bisphosphate. ATP + D-Ribulose 5-phosphate <=> ADP + D-Ribulose 1,5-bisphosphate (R01523, EC 2.7.1.19). Catalysed by phosphoribulokinase: GXP68_01245.

## Further reactions
- Oxaloacetate => Phosphoenolpyruvate. ATP + Oxaloacetate <=> ADP + Phosphoenolpyruvate + CO2 (R00341, EC 4.1.1.49). Catalysed by phosphoenolpyruvate carboxykinase (ATP): pckA (GXP68_01025).
- (S)-Malate <=> Pyruvate + CO2. (S)-Malate + NADP+ <=> Pyruvate + CO2 + NADPH + H+ (R00216, EC 1.1.1.40). Catalysed by malate dehydrogenase (oxaloacetate-decarboxylating)(NADP+): maeB (GXP68_05720).

## Compounds on the reference map, across all species
H2O; CO2; Pyruvate; Oxaloacetate; L-Alanine; L-Aspartate; Phosphoenolpyruvate; D-Fructose 6-phosphate; Glycerone phosphate; D-Ribose 5-phosphate; D-Glyceraldehyde 3-phosphate; (S)-Malate; 3-Phospho-D-glycerate; D-Ribulose 5-phosphate; D-Xylulose 5-phosphate; 3-Phospho-D-glyceroyl phosphate; D-Erythrose 4-phosphate; D-Fructose 1,6-bisphosphate; Sedoheptulose 1,7-bisphosphate; D-Ribulose 1,5-bisphosphate; Sedoheptulose 7-phosphate

## Modules complete in this genome
- CAM (Crassulacean acid metabolism), dark (M00168)

## Related pathways
- Glycolysis / Gluconeogenesis; Phenylalanine, tyrosine and tryptophan biosynthesis; Glyoxylate and dicarboxylate metabolism; Other carbon fixation pathways
